S-adenosyl-L-methionine biosynthesis in Aurantibacter aestuarii

Class: Amino-acid biosynthesis. Proteins placed by automatic annotation (unreviewed entries).

Sub-pathway: S-adenosyl-L-methionine from L-methionine
Step 1 of 1: methionine adenosyltransferase (EC 2.5.1.6). Genes: metK (C7H52_05660, A0A2T1NEB0)
  L-methionine + ATP + H2O = S-adenosyl-L-methionine + phosphate + diphosphate [RHEA:21080]
